RNA processing > organelle machinery > pre-RNA splicing > plastidial RNA splicing > CFM-type splicing factor families > CRS2-CAF splicing factor complexes
Chenopodium quinoa, MapMan bin assignment (MapMan store resource 546)

Identifier: 16.6.1.1.1.2
Parent bin: RNA processing > organelle machinery > pre-RNA splicing > plastidial RNA splicing > CFM-type splicing factor families
Child terms with annotated genes: RNA processing > organelle machinery > pre-RNA splicing > plastidial RNA splicing > CFM-type splicing factor families > CRS2-CAF splicing factor complexes > component CRS2 (3); RNA processing > organelle machinery > pre-RNA splicing > plastidial RNA splicing > CFM-type splicing factor families > CRS2-CAF splicing factor complexes > component CAF (4)

RNA processing > organelle machinery > pre-RNA splicing > plastidial RNA splicing > CFM-type splicing factor families > CRS2-CAF splicing factor complexes > component CRS2 (3):
aur62023289-ra, aur62009012-ra, aur62043982-ra

RNA processing > organelle machinery > pre-RNA splicing > plastidial RNA splicing > CFM-type splicing factor families > CRS2-CAF splicing factor complexes > component CAF (4):
- aur62005411-ra
- aur62028324-ra
- aur62014072-ra
- aur62025336-ra
